A KEGG organism pathway
Organism: Streptomyces chartreusis (Prokaryotes > Bacteria > Actinomycetota > Streptomyces)
Genes are placed on KEGG's reference pathway by orthology. The organism may not use every step.

## Interactions and regulation (reference wiring, genes placed by orthology)
- Key: -> activation, -| inhibition, => induced expression, =| repressed expression, --- binding, -+- dissociation, ..> indirect effect, -/- lost interaction, ... state change.
- CP983_13260 [iscS]/CP983_31490 [iscS] -> CP983_11315 [TST]/CP983_22990 [TST]
- CP983_22970 [moaD]/CP983_23515 [moaD]/CP983_26740 [moaD] --- moeZ
- CP983_22970 [moaD]/CP983_23515 [moaD]/CP983_26740 [moaD] -> CP983_14720 [MOCS2B]
- CP983_13260 [iscS]/CP983_31490 [iscS] -> moeZ

## Genes
- CP983_13260: cysteine desulfurase [K04487; EC 2.8.1.7]
- CP983_31490: aminotransferase class V-fold PLP-dependent enzyme [K04487; EC 2.8.1.7]
- CP983_11315: sulfurtransferase [K01011; EC 2.8.1.1, 2.8.1.2]
- CP983_22990: sulfurtransferase [K01011; EC 2.8.1.1, 2.8.1.2]
- mnmA (CP983_13250): tRNA 2-thiouridine(34) synthase MnmA [K00566; EC 2.8.1.13]
- CP983_14720: molybdenum cofactor biosynthesis protein MoaE [K03635; EC 2.8.1.12]
- moaA (CP983_33675): GTP 3',8-cyclase MoaA [K03639; EC 4.1.99.22]
- CP983_22970: MoaD/ThiS family protein [K03636]
- CP983_23515: MoaD/ThiS family protein [K03636]
- CP983_26740: MoaD/ThiS family protein [K03636]
- moeZ (CP983_14840): adenylyltransferase/sulfurtransferase MoeZ [K21147; EC 2.7.7.80, 2.7.7.-, 2.8.1.11, 2.8.1.-]
- moaC (CP983_25190): cyclic pyranopterin monophosphate synthase MoaC [K03637; EC 4.6.1.17]
- thiS (CP983_31740): sulfur carrier protein ThiS [K03154]
- CP983_38750: pyridoxal-phosphate dependent enzyme [K21148; EC 2.5.1.113]
- CP983_26745: cysteine synthase [K21148; EC 2.5.1.113]
- CP983_26730: M67 family peptidase [K21140; EC 3.13.1.6]

The pathway described above: Sulfur relay system - Streptomyces chartreusis
KEGG pathway scha04122
Class: Genetic Information Processing > Folding, sorting and degradation

Ubiquitin and ubiquitin-like proteins (Ubls) are signalling messengers that control many cellular functions, such as cell proliferation, apoptosis, and DNA repair. It is suggested that Ub-protein modification evolved from prokaryotic sulfurtransfer systems. Molybdenum cofactor (Moco) and thiamin are sulfur-containing cofactors whose biosynthesis includes a key sulfur transfer step that uses unique sulfur carrier proteins, MoaD and ThiS. Ubiquitin, MoaD, and ThiS are all structurally related proteins whose C-termini are activated through adenylation by homologous E1-like enzymes. s2T biosynthesis may share similar chemistry with Moco and thiamin synthesis. In Saccharomyces cerevisiae, Urm1 and Uba4 function as part of a ubl protein conjugation system, though they have sequence homology to bacterial sulfur-transfer enzymes and the ability to function in sulfur transfer.
